Protein homeostasis > ubiquitin-proteasome system > ubiquitin-fold protein deconjugation > ubiquitin deconjugation > UBP deubiquitinase activities > deubiquitinase (UBP3-4)
Sorghum bicolor, MapMan bin assignment (PLAZA 5.0)

Identifier: 19.2.3.1.1.2
Parent bin: Protein homeostasis > ubiquitin-proteasome system > ubiquitin-fold protein deconjugation > ubiquitin deconjugation > UBP deubiquitinase activities

Genes assigned to this bin (3):
- LOC8057450 (ubiquitin carboxyl-terminal hydrolase 4)
- LOC8072619 (ubiquitin carboxyl-terminal hydrolase 3)
- LOC8081912 (ubiquitin carboxyl-terminal hydrolase 3)
